Nitrate reduction (assimilation) in Allopusillimonas soli

Class: Nitrogen metabolism. Proteins placed by automatic annotation (unreviewed entries).

Other members. Genes: H0A68_13225 (A0A853FHC2)
